A KEGG organism pathway
Organism: Mucilaginibacter saanensis (Prokaryotes > Bacteria > Bacteroidota > Mucilaginibacter)
Projected from a reference pathway through KEGG orthologs, so not all of it need apply to this organism.
Only part of this genome's gene assignments is listed here.

[Reaction sequence 1 (genes listed for only part of it)]
1) Glycine + Lipoylprotein => [Protein]-S8-aminomethyldihydrolipoyllysine + CO2. Reaction R03425.
2) [Protein]-S8-aminomethyldihydrolipoyllysine + Tetrahydrofolate <=> Dihydrolipoylprotein + 5,10-Methylenetetrahydrofolate + Ammonia (R04125, EC 2.1.2.10). Catalysed by glycine cleavage system T protein (aminomethyltransferase): gcvT (HDF21_09395).
3) Dihydrolipoylprotein <=> Lipoylprotein. Dihydrolipoylprotein + NAD+ <=> Lipoylprotein + NADH + H+ (R03815, EC 1.8.1.4). Catalysed by dihydrolipoyl dehydrogenase: lpdA (HDF21_05515).
4) From the substrate of step 2: Glycine + Tetrahydrofolate => Ammonia + 5,10-Methylenetetrahydrofolate. Glycine + Tetrahydrofolate + NAD+ <=> 5,10-Methylenetetrahydrofolate + Ammonia + CO2 + NADH + H+ (R01221, EC 1.4.1.27). Catalysed by dihydrolipoyl dehydrogenase: lpdA; glycine cleavage system T protein (aminomethyltransferase): gcvT.

[Further reactions]
  Enzyme N6-(dihydrolipoyl)lysine <=> Enzyme N6-(lipoyl)lysine. Enzyme N6-(dihydrolipoyl)lysine + NAD+ <=> Enzyme N6-(lipoyl)lysine + NADH + H+ (R07618, EC 1.8.1.4). Catalysed by dihydrolipoyl dehydrogenase: lpdA.

Name of this pathway: Lipoic acid metabolism - Mucilaginibacter saanensis
KEGG pathway msae00785
Class: Metabolism > Metabolism of cofactors and vitamins
